# Flagellar assembly - Bradyrhizobium elkanii
KEGG pathway bel02040
Organism: Bradyrhizobium elkanii (Prokaryotes > Bacteria > Alphaproteobacteria > Bradyrhizobium)
Projected from a reference pathway through KEGG orthologs, so not all of it need apply to this organism.
Class: Cellular Processes > Cell motility

Genes:
* fliE (BE61_42000): flagellar hook-basal body complex protein [K02408]
* fliF (BE61_25190): flagellar M-ring protein [K02409]
* fliG (BE61_25180): flagellar motor switch protein [K02410]
* fliH (BE61_25170): flagellar assembly protein H [K02411]
* fliI (BE61_33120): flagellum-specific ATP synthase [K02412; EC 7.4.2.8]
* BE61_33130: flagellar assembly protein [K02413]
* BE61_25360: hook-length control protein [K02414]
* fliL (BE61_41780): flagellar synthesis protein [K02415]
* fliM (BE61_41790): flagellar motor switch protein [K02416]
* fliN (BE61_25160): flagellar motor switch protein [K02417]
* BE61_49120: polar flagellar motor switch protein [K02417]
* BE61_41970: hypothetical protein [K02418]
* fliP (BE61_41960): flagellar biosynthetic protein [K02419]
* fliQ (BE61_42010): flagellar biosynthetic protein [K02420]
* fliR (BE61_42020): flagellar biosynthetic protein [K02421]
* flhA (BE61_33170): flagellar biosynthesis protein [K02400]
* flhB (BE61_42030): flagellar biosynthetic protein [K02401]
* flgA (BE61_41750): flagella basal body P-ring formation protein FlgA [K02386]
* flgB (BE61_41980): flagellar basal-body rod protein [K02387]
* flgC (BE61_41990): flagellar basal-body rod protein [K02388]
* BE61_25350: flagellar basal-body rod modification protein [K02389]
* flgD (BE61_38000): flagellar basal-body rod modification protein FlgD [K02389]
* flgE (BE61_38010): flagellar hook protein FlgE [K02390]
* flgE (BE61_41470): flagellar hook protein FlgE [K02390]
* flgF (BE61_41770): flagellar basal-body rod protein [K02391]
* flgG (BE61_41760): flagellar basal-body rod protein [K02392]
* flgH (BE61_41740): flagellar L-ring protein precursor [K02393]
* flgI (BE61_41570): flagellar P-ring protein precursor [K02394]
* BE61_41560: hypothetical protein [K02395]
* flgK (BE61_38040): flagellar hook-associated protein 1 FlgK [K02396]
* flgK (BE61_41480): flagellar hook-associated protein 1 FlgK [K02396]
* flgL (BE61_38050): flagellar hook-associated protein 3 FlgL [K02397]
* BE61_41490: flagellin and related hook-associated proteins [K02397]
* BE61_04990: flagellin and related hook-associated proteins [K02406]
* BE61_37950: flagellin [K02406]
* BE61_41510: flagellin and related hook-associated proteins [K02406]
* BE61_37960: flagellar cap protein HAP2 [K02407]
* BE61_37970: flagellin chaperon [K02422]
* pomA (BE61_63860): chemotaxis protein [K02556]
* pomB (BE61_63850): chemotaxis protein [K02557]
* sigA (BE61_81940): primary sigma factor [K03086]
* rpoN (BE61_08790): RNA polymerase sigma-54 factor [K03092]
* BE61_25150: two-component response regulator [K10943]
